Organism: Altererythrobacter ishigakiensis. Proteins placed by automatic annotation (unreviewed entries).

Sub-pathway: 1-deoxy-D-xylulose 5-phosphate from D-glyceraldehyde 3-phosphate and pyruvate
Step 1 of 1: 1-deoxy-D-xylulose-5-phosphate synthase (EC 2.2.1.7). Genes: dxs (JN10_0404, A0A562UT75)
  D-glyceraldehyde 3-phosphate + pyruvate + H(+) = 1-deoxy-D-xylulose 5-phosphate + CO2 [RHEA:12605]

Pathway: 1-deoxy-D-xylulose 5-phosphate biosynthesis (metabolic intermediate biosynthesis) in Altererythrobacter ishigakiensis.
